Ribosome 30S subunit in Nakamurella multipartita DSM 44233

Genome GCF_000024365.1 (Actinomycetota); 20 of 21 orthologous groups present.

- RpsA, Ribosomal protein S1 (COG0539): NAMU_RS14975 (WP_015748244.1, 485 aa)
- RpsB, Ribosomal protein S2 (COG0052): NAMU_RS15375 (WP_015748314.1, 296 aa)
- RpsC, Ribosomal protein S3 (COG0092): NAMU_RS05630 (WP_015746450.1, 279 aa)
- RpsD, Ribosomal protein S4 or related protein (COG0522): NAMU_RS05845 (WP_015746492.1, 201 aa)
- RpsE, Ribosomal protein S5 (COG0098): NAMU_RS05685 (WP_015746461.1, 210 aa)
- RpsF, Ribosomal protein S6 (COG0360): NAMU_RS26625 (WP_015750433.1, 102 aa)
- RpsG, Ribosomal protein S7 (COG0049): NAMU_RS05570 (WP_015746437.1, 156 aa)
- RpsH, Ribosomal protein S8 (COG0096): NAMU_RS05670 (WP_015746458.1, 132 aa)
- RpsI, Ribosomal protein S9 (COG0103): NAMU_RS05875 (WP_138180603.1, 129 aa)
- RpsJ, Ribosomal protein S10 (COG0051): NAMU_RS05595 (WP_015746443.1, 101 aa)
- RpsK, Ribosomal protein S11 (COG0100): NAMU_RS05840 (WP_015746491.1, 136 aa)
- RpsL, Ribosomal protein S12 (COG0048): NAMU_RS05565 (WP_015746436.1, 124 aa)
- RpsM, Ribosomal protein S13 (COG0099): NAMU_RS05835 (WP_015746490.1, 125 aa)
- RpsN, Ribosomal protein S14 (COG0199): NAMU_RS05665 (WP_015746457.1, 61 aa)
- RpsO, Ribosomal protein S15P/S13E (COG0184): NAMU_RS11035 (WP_015747489.1, 89 aa)
- RpsP, Ribosomal protein S16 (COG0228): NAMU_RS15490 (WP_015748337.1, 144 aa)
- RpsQ, Ribosomal protein S17 (COG0186): NAMU_RS05645 (WP_015746453.1, 107 aa)
- RpsR, Ribosomal protein S18 (COG0238): NAMU_RS26615 (WP_015750431.1, 78 aa)
- RpsS, Ribosomal protein S19 (COG0185): NAMU_RS05620 (WP_015746448.1, 93 aa)
- RpsT, Ribosomal protein S20 (COG0268): NAMU_RS07755 (WP_015746853.1, 86 aa)
Not found in this genome: RpsU (COG0828)
